Pathway: Terpenoid backbone biosynthesis - Acidimicrobium ferrooxidans
KEGG pathway afo00900
Organism: Acidimicrobium ferrooxidans (Prokaryotes > Bacteria > Actinomycetota > Acidimicrobium)
Projected from a reference pathway through KEGG orthologs, so not all of it need apply to this organism.
Only part of this genome's gene assignments is listed here.
Class: Metabolism > Metabolism of terpenoids and polyketides

Terpenoids, also known as isoprenoids, are a large class of natural products consisting of isoprene (C5) units. There are two biosynthetic pathways, the mevalonate pathway and the non-mevalonate pathway or the MEP/DOXP pathway, for the terpenoid building blocks: isopentenyl diphosphate (IPP) and dimethylallyl diphosphate (DMAPP). The action of prenyltransferases then generates higher-order building blocks: geranyl diphosphate (GPP), farsenyl diphosphate (FPP), and geranylgeranyl diphosphate (GGPP), which are the precursors of monoterpenoids (C10), sesquiterpenoids (C15), and diterpenoids (C20), respectively. Condensation of these building blocks gives rise to the precursors of sterols (C30) and carotenoids (C40). The MEP/DOXP pathway is absent in higher animals and fungi, but in green plants the MEP/DOXP and mevalonate pathways co-exist in separate cellular compartments. The MEP/DOXP pathway, operating in the plastids, is responsible for the formation of essential oil monoterpenes and linalyl acetate, some sesquiterpenes, diterpenes, and carotenoids and phytol. The mevalonate pathway, operating in the cytosol, gives rise to triterpenes, sterols, and most sesquiterpenes.

C5 isoprenoid biosynthesis, non-mevalonate pathway (module M00096, partly present):
Step 1: D-Glyceraldehyde 3-phosphate + Pyruvate <=> 1-Deoxy-D-xylulose 5-phosphate. Pyruvate + D-Glyceraldehyde 3-phosphate <=> 1-Deoxy-D-xylulose 5-phosphate + CO2 (R05636, EC 2.2.1.7). Catalysed by 1-deoxy-D-xylulose-5-phosphate synthase: Afer_0479.
Step 2: 1-Deoxy-D-xylulose 5-phosphate => 2-C-Methyl-D-erythritol 4-phosphate. 2-C-Methyl-D-erythritol 4-phosphate + NADP+ <=> 1-Deoxy-D-xylulose 5-phosphate + NADPH + H+ (R05688, EC 1.1.1.267). Catalysed by 1-deoxy-D-xylulose-5-phosphate reductoisomerase: Afer_0631.
Step 3: 2-C-Methyl-D-erythritol 4-phosphate => 4-(Cytidine 5'-diphospho)-2-C-methyl-D-erythritol. 2-C-Methyl-D-erythritol 4-phosphate + CTP <=> 4-(Cytidine 5'-diphospho)-2-C-methyl-D-erythritol + Diphosphate (R05633, EC 2.7.7.60). Catalysed by 2-C-methyl-D-erythritol 4-phosphate cytidylyltransferase / 2-C-methyl-D-erythritol 2,4-cyclodiphosphate synthase: Afer_1900.
Step 4: 4-(Cytidine 5'-diphospho)-2-C-methyl-D-erythritol => 2-Phospho-4-(cytidine 5'-diphospho)-2-C-methyl-D-erythritol. 4-(Cytidine 5'-diphospho)-2-C-methyl-D-erythritol + ATP <=> 2-Phospho-4-(cytidine 5'-diphospho)-2-C-methyl-D-erythritol + ADP (R05634, EC 2.7.1.148). Catalysed by 4-diphosphocytidyl-2-C-methyl-D-erythritol kinase: Afer_0526.
Step 5: 2-Phospho-4-(cytidine 5'-diphospho)-2-C-methyl-D-erythritol => 2-C-Methyl-D-erythritol 2,4-cyclodiphosphate. 2-Phospho-4-(cytidine 5'-diphospho)-2-C-methyl-D-erythritol <=> 2-C-Methyl-D-erythritol 2,4-cyclodiphosphate + CMP (R05637, EC 4.6.1.12). Catalysed by 2-C-methyl-D-erythritol 4-phosphate cytidylyltransferase / 2-C-methyl-D-erythritol 2,4-cyclodiphosphate synthase: Afer_1900.
Step 6: 2-C-Methyl-D-erythritol 2,4-cyclodiphosphate => 1-Hydroxy-2-methyl-2-butenyl 4-diphosphate. 2-C-Methyl-D-erythritol 2,4-cyclodiphosphate + 2 Reduced ferredoxin <=> 1-Hydroxy-2-methyl-2-butenyl 4-diphosphate + H2O + 2 Oxidized ferredoxin (R08689, EC 1.17.7.1). Catalysed by (E)-4-hydroxy-3-methylbut-2-enyl-diphosphate synthase: Afer_0633. Alternatively: 1-Hydroxy-2-methyl-2-butenyl 4-diphosphate + H2O + Oxidized flavodoxin <=> 2-C-Methyl-D-erythritol 2,4-cyclodiphosphate + Reduced flavodoxin (R10859, EC 1.17.7.3). Catalysed by (E)-4-hydroxy-3-methylbut-2-enyl-diphosphate synthase: Afer_0633.
Step 7: 1-Hydroxy-2-methyl-2-butenyl 4-diphosphate => Isopentenyl diphosphate. 1-Hydroxy-2-methyl-2-butenyl 4-diphosphate + 2 Reduced ferredoxin + 2 H+ <=> Isopentenyl diphosphate + 2 Oxidized ferredoxin + H2O (R05884, EC 1.17.7.4). Catalysed by 4-hydroxy-3-methylbut-2-en-1-yl diphosphate reductase: Afer_1349.
Step 8: Isopentenyl diphosphate <=> Dimethylallyl diphosphate. Reaction R01123.

C10-C20 isoprenoid biosynthesis, bacteria (module M00364, partly present):
Step 1: Dimethylallyl diphosphate + Isopentenyl diphosphate => Geranyl diphosphate. Dimethylallyl diphosphate + Isopentenyl diphosphate <=> Diphosphate + Geranyl diphosphate (R01658, EC 2.5.1.1). Catalysed by geranylgeranyl diphosphate synthase, type I: Afer_0471.
Step 2: Geranyl diphosphate + Isopentenyl diphosphate => trans,trans-Farnesyl diphosphate. Geranyl diphosphate + Isopentenyl diphosphate <=> Diphosphate + trans,trans-Farnesyl diphosphate (R02003, EC 2.5.1.10). Catalysed by geranylgeranyl diphosphate synthase, type I: Afer_0471.
Step 3: trans,trans-Farnesyl diphosphate + Isopentenyl diphosphate => Geranylgeranyl diphosphate. trans,trans-Farnesyl diphosphate + Isopentenyl diphosphate <=> Diphosphate + Geranylgeranyl diphosphate (R02061, EC 2.5.1.29). Catalysed by geranylgeranyl diphosphate synthase, type I: Afer_0471.

Further reactions:
  Acetyl-CoA <=> Acetoacetyl-CoA. 2 Acetyl-CoA <=> CoA + Acetoacetyl-CoA (R00238, EC 2.3.1.9). Catalysed by acetyl-CoA C-acetyltransferase: Afer_0106, Afer_0261.
  1-Hydroxy-2-methyl-2-butenyl 4-diphosphate => Dimethylallyl diphosphate. Dimethylallyl diphosphate + 2 Oxidized ferredoxin + H2O <=> 1-Hydroxy-2-methyl-2-butenyl 4-diphosphate + 2 Reduced ferredoxin + 2 H+ (R08210, EC 1.17.7.4). Catalysed by 4-hydroxy-3-methylbut-2-en-1-yl diphosphate reductase: Afer_1349.
  trans,trans-Farnesyl diphosphate => di-trans,poly-cis-Undecaprenyl diphosphate. trans,trans-Farnesyl diphosphate + 8 Isopentenyl diphosphate <=> di-trans,poly-cis-Undecaprenyl diphosphate + 8 Diphosphate (R06447, EC 2.5.1.31). Catalysed by undecaprenyl diphosphate synthase: Afer_1266.
